Dolichyl-diphosphooligosaccharide biosynthesis

Organism: Phoenix dactylifera
Source: Plant Reactome R-PDA-1119573; GO: oligosaccharide biosynthetic process (GO:0009312)

Inferred computationally, by protein orthology, from the curated rice pathway; names of forms and residue numbers follow that pathway's proteins.

Parent pathway: Carbohydrate metabolism

Steps, following the curated links (steps without a link are placed after those that make their inputs):

Step 1. (mannosyl)8-(N-acetylglucosaminyl)2-diphosphodolichol+dolichyl beta-D-mannosyl phosphate->(mannosyl)9-(N-acetylglucosaminyl)2-diphosphodolichol+dolichyl-phosphate
Reaction: (mannosyl)8-(N-acetylglucosaminyl)2-diphosphodolichol + dolichyl beta-D-mannosyl phosphate -> (mannosyl)9-(N-acetylglucosaminyl)2-diphosphodolichol + dolichyl-phosphate
Takes place in: cytosol
Catalysed by: Mannosyltransferase II
Where:
  Mannosyltransferase II = any of PDK_30s1029751g001, PDK_30s785981g002
Next: step 2

Step 2. (mannosyl)9-(N-acetylglucosaminyl)2-diphosphodolichol+dolichyl beta-D-glucosyl phosphate->glucosyl-(mannosyl)9-(N-acetylglucosaminyl)2-diphosphodolichol+dolichyl-phosphate
Reaction: (mannosyl)9-(N-acetylglucosaminyl)2-diphosphodolichol + DbGP -> glucosyl-(mannosyl)9-(N-acetylglucosaminyl)2-diphosphodolichol + dolichyl-phosphate
Takes place in: cytosol
Catalysed by: Homologues of CSLA6 - cellulose synthase-like family A; mannan synthase (LOC_OS02G51060.1)
Where:
  DbGP = dolichyl beta-D-glucosyl phosphate
  Homologues of CSLA6 - cellulose synthase-like family A; mannan synthase (LOC_OS02G51060.1) = any of PDK_30s978621g002, PDK_30s730471g006, PDK_30s918151g002, PDK_30s1074581g005, PDK_30s933011g003, PDK_30s953791g005, PDK_30s978621g005, PDK_30s776101g001, PDK_30s854071g001, PDK_30s978621g001, PDK_30s978621g004, PDK_30s987881g001, PDK_30s935401g001, PDK_30s902741g001, PDK_30s1110641g005, PDK_30s978621g003, PDK_30s927771g003, PDK_30s707611g001
Next: step 3

Step 3. glucosyl-(mannosyl)9-(N-acetylglucosaminyl)2-diphosphodolichol+dolichyl beta-D-glucosyl phosphate->(glucosyl)2(mannosyl)9-(N-acetylglucosaminyl)2-diphosphodolichol+dolichyl-phosphate
Reaction: glucosyl-(mannosyl)9-(N-acetylglucosaminyl)2-diphosphodolichol + DbGP -> (glucosyl)2(mannosyl)9-(N-acetylglucosaminyl)2-diphosphodolichol + dolichyl-phosphate
Takes place in: cytosol
Catalysed by: Homologues of CSLA6 - cellulose synthase-like family A; mannan synthase (LOC_OS02G51060.1)

Step 4. mannosyl-(N-acetylglucosaminyl)2-diphosphodolichol+GDP-D-mannose->(mannosyl)2-(N-acetylglucosaminyl)2-diphosphodolichol+GDP
Reaction: mannosyl-(N-acetylglucosaminyl)2-diphosphodolichol + GDP-Man -> (mannosyl)2-(N-acetylglucosaminyl)2-diphosphodolichol + GDP
Takes place in: cytosol
Catalysed by: Mannosyltransferase II, GDP-Man:Man(1)GlcNAc(2)-PP-Dol alpha-1,3-mannosyltransferase activity (EC 2.4.1.132)
Where:
  GDP-Man = GDP-alpha-D-mannose(2-)
Next: step 5

Step 5. (mannosyl)2-(N-acetylglucosaminyl)2-diphosphodolichol+GDP-D-mannose->(mannosyl)3-(N-acetylglucosaminyl)2-diphosphodolichol+GDP
Reaction: (mannosyl)2-(N-acetylglucosaminyl)2-diphosphodolichol + GDP-Man -> (mannosyl)3-(N-acetylglucosaminyl)2-diphosphodolichol + GDP
Takes place in: cytosol
Catalysed by: Mannosyltransferase II

Step 6. (mannosyl)6-(N-acetylglucosaminyl)2-diphosphodolichol+dolichyl beta-D-mannosyl phosphate->(mannosyl)7-(N-acetylglucosaminyl)2-diphosphodolichol+dolichyl-phosphate
Reaction: (mannosyl)6-(N-acetylglucosaminyl)2-diphosphodolichol + dolichyl beta-D-mannosyl phosphate -> (mannosyl)7-(N-acetylglucosaminyl)2-diphosphodolichol + dolichyl-phosphate
Takes place in: cytosol
Catalysed by: Mannosyltransferase II

Step 7. UDP-N-acetylglucosamine--dolichyl-phosphate N-acetylglucosaminephosphotransferase
Reaction: dolichyl-phosphate + UDP-GlcNAc -> N-acetylglucosaminyl-diphosphodolichol + UMP
Takes place in: cytosol
Catalysed by: PDK_30s929991g003, UDP-N-acetylglucosamine-dolichyl-phosphate N-acetylglucosaminephosphotransferase activity (EC 2.7.8.15)
Where:
  UDP-GlcNAc = UDP-N-acetyl-alpha-D-glucosamine(2-)
  UMP = uridine 5'-monophosphate(2-)

Participating genes (21): PDK_30s1029751g001, PDK_30s1074581g005, PDK_30s1110641g005, PDK_30s707611g001, PDK_30s730471g006, PDK_30s776101g001, PDK_30s785981g002, PDK_30s854071g001, PDK_30s902741g001, PDK_30s918151g002, PDK_30s927771g003, PDK_30s929991g003, PDK_30s933011g003, PDK_30s935401g001, PDK_30s953791g005, PDK_30s978621g001, PDK_30s978621g002, PDK_30s978621g003, PDK_30s978621g004, PDK_30s978621g005, PDK_30s987881g001